Organism: Polymorphobacter multimanifer. Proteins placed by automatic annotation (unreviewed entries).

Sub-pathway: phosphatidylethanolamine from CDP-diacylglycerol
Step 2 of 2: phosphatidylserine decarboxylase (EC 4.1.1.65). Genes: psd (FHS79_000148, A0A841L000), psd (FHS79_002581, A0A841L869)
  a 1,2-diacyl-sn-glycero-3-phospho-L-serine + H(+) = a 1,2-diacyl-sn-glycero-3-phosphoethanolamine + CO2 [RHEA:20828]

Pathway: phosphatidylethanolamine biosynthesis (phospholipid metabolism) in Polymorphobacter multimanifer.
